Organism: Medicago truncatula
Source: MapMan bin assignment (PLAZA 5.0)

Genes assigned to this bin (2):
- Medtr0072s0040
- Medtr2g090080

MapMan bin: RNA biosynthesis > transcriptional regulation > transcription factor (ULT)
Identifier: 15.5.42
Parent bin: RNA biosynthesis > transcriptional regulation
